Organism: Rattus norvegicus (translated from human by orthology)
Evidence: text mining, prediction, high-throughput screens or automatic expansion of pathway diagrams; not curated as such by hand

Text-mined or predicted regulation:
1. Transcription factors without a cited paper, each regulates transcription of [this gene product]: A0A8I5ZMQ8, Egr1 [PAZAR, DoRothEA confidence D]; Hnf4a [ARACNe-GTEx, HOCOMOCO, JASPAR, PAZAR, DoRothEA confidence B]

Target: A6JZJ0
Identifier: A6JZJ0